One carbon pool by folate in Elizabethkingia ursingii
Subsystem of 1756150.10 (emmamglass/ProbioticsAndWomensHealth), a genome-scale metabolic model of Elizabethkingia ursingii. It holds 14 reactions and 14 genes.
The model file names no subsystems; reactions are grouped by the subsystem or pathway that their identifiers have in BiGG, VMH, KEGG or MetaCyc, so a group may be only a fragment of its pathway.
Gene identifiers with a prefix, such as eat:EAT1b_2867, appear to be sequence matches in KEGG and can belong to other species.

- L-Methionyl-tRNA + 10-Formyltetrahydrofolate <=> N-Formylmethionyl-tRNA + H+ + Tetrahydrofolate in the cytosol. 10-Formyltetrahydrofolate:L-methionyl-tRNA N-formyltransferase (EC 2.1.2.9), encoded by eat:EAT1b_2867 or srb:P148_SR1C001G0826 or ego:BBD34_11495 or tmr:Tmar_0918 or bbgw:UT28_C0001G0808.
- N-Formyl-GAR + 2 H+ + Tetrahydrofolate <=> 5-10-Methenyltetrahydrofolate + GAR + H2O in the cytosol. N2-Formyl-N1-(5-phospho-D-ribosyl)glycinamide formyltransferase (EC 2.1.2.2), encoded by ego:BBD34_18130.
- H+ + 10-Formyltetrahydrofolate <=> H2O + 5-10-Methenyltetrahydrofolate in the cytosol. Methenyltetrahydrofolate Cyclohydrolase (EC 3.5.4.9), encoded by elb:VO54_02806.
- NADPH + 5-10-Methenyltetrahydrofolate <=> NADP + 5-10-Methylenetetrahydrofolate in the cytosol. Methylenetetrahydrofolate Dehydrogenase (Nadp+) (EC 1.5.1.5), encoded by elb:VO54_02806.
- NADH + H+ + 5-10-Methylenetetrahydrofolate <=> 5-Methyltetrahydrofolate + NAD in the cytosol. 5-Methyltetrahydrofolate:Nad+ Oxidoreductase (EC 1.5.1.20), encoded by ego:BBD34_07340.
- NADPH + H+ + 5-10-Methylenetetrahydrofolate <=> NADP + 5-Methyltetrahydrofolate in the cytosol. 5,10-methylenetetrahydrofolate reductase (FADH)-(NADP) (EC 1.5.1.20), encoded by ego:BBD34_07340.
- Folate + 2 NADPH + 2 H+ <=> 2 NADP + Tetrahydrofolate in the cytosol. 5,6,7,8-Tetrahydrofolate:Nadp+ Oxidoreductase (EC 1.5.1.3), encoded by fia:NA23_00130 or ego:BBD34_06405 or laci:CW733_14945.
- NADP + Tetrahydrofolate <=> NADPH + H+ + Dihydrofolate in the cytosol. 5,6,7,8-tetrahydrofolate:NADP+ oxidoreductase (EC 1.5.1.3), encoded by fia:NA23_00130 or ego:BBD34_06405 or laci:CW733_14945.
- NAD + Dihydrofolate <=> NADH + H+ + Folate in the cytosol. Dihydrofolate:NAD+ oxidoreductase (EC 1.5.1.3), encoded by fia:NA23_00130 or ego:BBD34_06405 or laci:CW733_14945.
- 2 NAD + Tetrahydrofolate <=> 2 NADH + 2 H+ + Folate in the cytosol. 5,6,7,8-Tetrahydrofolate:NAD+ oxidoreductase (EC 1.5.1.3), encoded by fia:NA23_00130 or ego:BBD34_06405 or laci:CW733_14945.
- NADP + Dihydrofolate <=> NADPH + H+ + Folate in the cytosol. Dihydrofolate:NADP+ oxidoreductase (EC 1.5.1.3), encoded by fia:NA23_00130 or ego:BBD34_06405 or laci:CW733_14945.
- NADH + H+ + Dihydrofolate <=> NAD + Tetrahydrofolate in the cytosol. 5,6,7,8-Tetrahydrofolate:NAD+ oxidoreductase (EC 1.5.1.3), encoded by fia:NA23_00130 or ego:BBD34_06405 or laci:CW733_14945.
- 5-Formyltetrahydrofolate + ATP => ADP + Phosphate + 5-10-Methenyltetrahydrofolate in the cytosol. 5-Formyltetrahydrofolate Cyclo-Ligase (EC 6.3.3.2), encoded by lpil:LIP_0154 or ego:BBD34_07795.
- H+ + 5-Formyltetrahydrofolate => H2O + 5-10-Methenyltetrahydrofolate in the cytosol. RXN-6321 (EC 2.1.2.10), encoded by ego:BBD34_18515.

Genes: ego:BBD34_07340, ego:BBD34_18130, eat:EAT1b_2867, srb:P148_SR1C001G0826, ego:BBD34_11495, tmr:Tmar_0918, bbgw:UT28_C0001G0808, lpil:LIP_0154, ego:BBD34_07795, elb:VO54_02806, fia:NA23_00130, ego:BBD34_06405, laci:CW733_14945, ego:BBD34_18515